AGORA2 Peptoniphilus grossensis 35 6 1: Peptide metabolism
Organism: Peptoniphilus grossensis 35 6 1
18 reactions and 7 genes.
Reactions are grouped by the subsystem they have in other AGORA2 strains.

reaction | equation | compartment | EC | gene rule | PMID
ALAASP1c: Hydrolysis of L-alanyl-L-aspartate | L-alanyl-L-aspartate + H2O <=> L-alanine + L-aspartate | cytoplasm | 3.4.11.23 | BIV18_RS00395 or BIV18_RS07135 or BIV18_RS03740 or BIV18_RS03530 or BIV18_RS06800 or BIV18_RS02465 or BIV18_RS08790 | -
ALAGLN1c: Hydrolysis of L-alanyl-L-glutamine | L-alanyl-L-glutamine + H2O <=> L-alanine + L-glutamine | cytoplasm | 3.4.11.23 | BIV18_RS00395 or BIV18_RS07135 or BIV18_RS03740 or BIV18_RS02465 or BIV18_RS06800 or BIV18_RS03530 or BIV18_RS08790 | -
ALAGLU1c: Hydrolysis of L-alanyl-L-glutamate | L-alanyl-L-glutamate + H2O <=> L-alanine + L-glutamate | cytoplasm | 3.4.11.23 | BIV18_RS00395 or BIV18_RS07135 or BIV18_RS03740 or BIV18_RS03530 or BIV18_RS06800 or BIV18_RS02465 or BIV18_RS08790 | -
ALAGLY1c: Hydrolysis of L-alanylglycine | L-alanylglycine + H2O <=> L-alanine + Glycine | cytoplasm | 3.4.11.23 | BIV18_RS00395 or BIV18_RS07135 or BIV18_RS03740 or BIV18_RS03530 or BIV18_RS06800 or BIV18_RS02465 or BIV18_RS08790 | -
ALAHIS1c: Hydrolysis of L-alanyl-L-histidine | L-alanyl-L-histidine + H2O <=> L-alanine + L-histidine | cytoplasm | 3.4.11.23 | BIV18_RS00395 or BIV18_RS07135 or BIV18_RS03740 or BIV18_RS03530 or BIV18_RS06800 or BIV18_RS02465 or BIV18_RS08790 | -
ALALEU1c: Hydrolysis of L-alanyl-L-leucine | L-alanyl-L-leucine + H2O <=> L-alanine + L-leucine | cytoplasm | 3.4.11.23 | BIV18_RS00395 or BIV18_RS07135 or BIV18_RS03740 or BIV18_RS02465 or BIV18_RS06800 or BIV18_RS03530 or BIV18_RS08790 | -
ALATHR1c: Hydrolysis of L-alanyl-L-threonine | L-alanyl-L-threonine + H2O <=> L-alanine + L-threonine | cytoplasm | 3.4.11.23 | BIV18_RS00395 or BIV18_RS07135 or BIV18_RS03740 or BIV18_RS02465 or BIV18_RS06800 or BIV18_RS03530 or BIV18_RS08790 | -
METALA1c: Hydrolysis of L-methionyl-L-alanine | H2O + L-methionyl-L-alanine <=> L-alanine + L-methionine | cytoplasm | 3.4.11.23 | BIV18_RS00395 or BIV18_RS07135 or BIV18_RS03740 or BIV18_RS02465 or BIV18_RS06800 or BIV18_RS03530 or BIV18_RS08790 | -
GLYMET1c: Hydrolysis of Glycyl-L-methionine | Glycyl-L-methionine + H2O <=> Glycine + L-methionine | cytoplasm | 3.4.11.23 | BIV18_RS00395 or BIV18_RS07135 or BIV18_RS03740 or BIV18_RS03530 or BIV18_RS06800 or BIV18_RS02465 or BIV18_RS08790 | -
GLYASN1c: Hydrolysis of Glycyl-L-asparagine | Glycyl-L-asparagine + H2O <=> L-asparagine + Glycine | cytoplasm | 3.4.11.23 | BIV18_RS00395 or BIV18_RS07135 or BIV18_RS03740 or BIV18_RS02465 or BIV18_RS06800 or BIV18_RS03530 or BIV18_RS08790 | -
GLYASP1c: Hydrolysis of Glycyl-L-aspartate | Glycyl-L-aspartate + H2O <=> L-aspartate + Glycine | cytoplasm | 3.4.11.23 | BIV18_RS00395 or BIV18_RS07135 or BIV18_RS03740 or BIV18_RS03530 or BIV18_RS06800 or BIV18_RS02465 or BIV18_RS08790 | -
GLYGLN1c: Hydrolysis of Glycyl-L-glutamine | Glycyl-L-glutamine + H2O <=> L-glutamine + Glycine | cytoplasm | 3.4.11.23 | BIV18_RS00395 or BIV18_RS07135 or BIV18_RS03740 or BIV18_RS06800 or BIV18_RS03530 or BIV18_RS02465 or BIV18_RS08790 | -
GLYGLU1c: Hydrolysis of Glycyl-L-glutamate | Glycyl-L-glutamate + H2O <=> L-glutamate + Glycine | cytoplasm | 3.4.11.23 | BIV18_RS00395 or BIV18_RS07135 or BIV18_RS03740 or BIV18_RS02465 or BIV18_RS06800 or BIV18_RS03530 or BIV18_RS08790 | -
GLYLEUHYDROc: Hydrolysis of Glycylleucine | Glycylleucine + H2O <=> Glycine + L-leucine | cytoplasm | 3.4.11.2 | BIV18_RS00395 or BIV18_RS07135 or BIV18_RS03740 or BIV18_RS02465 or BIV18_RS03530 or BIV18_RS06800 or BIV18_RS08790 | -
GLYPHEHYc: Hydrolysis of Glycylphenylalanine | Glycylphenylalanine + H2O <=> Glycine + L-phenylalanine | cytoplasm | 3.4.11.2 | BIV18_RS00395 or BIV18_RS07135 or BIV18_RS03740 or BIV18_RS03530 or BIV18_RS06800 or BIV18_RS02465 or BIV18_RS08790 | -
GLYPROPRO1c: Hydrolysis of Prolylglycine | Glycylproline + H2O <=> Glycine + L-proline | cytoplasm | 3.4.13.18 | BIV18_RS00395 or BIV18_RS07135 or BIV18_RS03740 or BIV18_RS06800 or BIV18_RS03530 or BIV18_RS02465 or BIV18_RS08790 | -
GLYTYR1c: Hydrolysis of Glycyl-L-tyrosine | Glycyl-L-tyrosine + H2O <=> Glycine + L-tyrosine | cytoplasm | 3.4.11.23 | BIV18_RS00395 or BIV18_RS07135 or BIV18_RS03740 or BIV18_RS02465 or BIV18_RS06800 or BIV18_RS03530 or BIV18_RS08790 | -
AMPTASEGC: Gly-Cys aminopeptidase | Gly-Cys + H2O => L-cysteine + Glycine | cytoplasm | - | BIV18_RS00395 or BIV18_RS07135 or BIV18_RS03740 or BIV18_RS02465 or BIV18_RS06800 or BIV18_RS03530 or BIV18_RS08790 | -